Organism: Wielerella bovis 08LB461, genome GCF_022354425.1 (Betaproteobacteria); 9 of 9 orthologous groups of one pathway present.

- LpxA, Acyl-[acyl carrier protein]--UDP-N-acetylglucosamine O-acyltransferase (COG1043; EC 2.3.1.129): MIS33_RS00910 (WP_249444266.1, 259 aa)
  a (3R)-hydroxyacyl-[ACP] + UDP-N-acetyl-alpha-D-glucosamine = a UDP-3-O-[(3R)-3-hydroxyacyl]-N-acetyl-alpha-D-glucosamine + holo-[ACP]
- LpxC, UDP-3-O-acyl-N-acetylglucosamine deacetylase (COG0774; EC 3.5.1.108): MIS33_RS00875 (WP_249447024.1, 308 aa)
  a UDP-3-O-[(3R)-3-hydroxyacyl]-N-acetyl-alpha-D-glucosamine + H2O = a UDP-3-O-[(3R)-3-hydroxyacyl]-alpha-D-glucosamine + acetate
- LpxD, UDP-3-O-[3-hydroxymyristoyl] glucosamine N-acyltransferase (COG1044; EC 2.3.1.191): MIS33_RS01205 (WP_249442857.1, 342 aa)
  a UDP-3-O-[(3R)-3-hydroxyacyl]-alpha-D-glucosamine + a (3R)-hydroxyacyl-[ACP] = a UDP-2-N,3-O-bis[(3R)-3-hydroxyacyl]-alpha-D-glucosamine + holo-[ACP] + H(+)
- LpxB, Lipid A disaccharide synthetase (COG0763; EC 2.4.1.182): MIS33_RS00445 (WP_249451538.1, 382 aa)
  a lipid X + a UDP-2-N,3-O-bis[(3R)-3-hydroxyacyl]-alpha-D-glucosamine = a lipid A disaccharide + UDP + H(+)
- LpxK, Tetraacyldisaccharide-1-P 4'-kinase (Lipid A 4'-kinase) (COG1663; EC 2.7.1.130): MIS33_RS10575 (WP_249446812.1, 355 aa)
  a lipid A disaccharide + ATP = a lipid IVA + ADP + H(+)
- KdsA, 3-deoxy-D-manno-octulosonic acid (KDO) 8-phosphate synthase (COG2877; EC 2.5.1.55): MIS33_RS08685 (WP_249447442.1, 281 aa)
  D-arabinose 5-phosphate + phosphoenolpyruvate + H2O = 3-deoxy-alpha-D-manno-2-octulosonate-8-phosphate + phosphate
- KdsB, CMP-2-keto-3-deoxyoctulosonic acid synthetase (COG1212; EC 2.7.7.38): MIS33_RS10555 (WP_249446809.1, 251 aa)
  3-deoxy-alpha-D-manno-oct-2-ulosonate + CTP = CMP-3-deoxy-beta-D-manno-octulosonate + diphosphate
- KdtA, 3-deoxy-D-manno-octulosonic-acid transferase (COG1519; EC 2.4.99.12;EC 2.4.99.13): MIS33_RS01985 (WP_249447139.1, 423 aa)
  a lipid IVA + CMP-3-deoxy-beta-D-manno-octulosonate = an alpha-Kdo-(2->6)-lipid IVA + CMP + H(+); an alpha-Kdo-(2->6)-lipid IVA + CMP-3-deoxy-beta-D-manno-octulosonate = an alpha-Kdo-(2->4)-alpha-Kdo-(2->6)-lipid IVA + CMP + H(+)
- LpxP, Palmitoleoyl-ACP: Kdo2-lipid-IV acyltransferase (COG1560; EC 2.3.1.242): MIS33_RS04805 (WP_249446477.1, 289 aa), MIS33_RS07425 (WP_249447700.1, 288 aa)
  (9Z)-hexadecenoyl-[ACP] + alpha-Kdo-(2->4)-alpha-Kdo-(2->6)-lipid IVA (E. coli) = (9Z)-hexadecenoyl-(Kdo)2-lipid IVA (E. coli) + holo-[ACP]

Pathway or system: Lipid A biosynthesis.
